Methionine Metabolism in Nonlabens sediminis NBRC 100970
Subsystem of EMBL GEMs Nonlabens sediminis NBRC 100970, a genome-scale metabolic model of Nonlabens sediminis NBRC 100970. It holds 18 reactions and 15 genes.
The model file names no subsystems; reactions are grouped by the subsystem or pathway that their identifiers have in BiGG, VMH, KEGG or MetaCyc, so a group may be only a fragment of its pathway.

- Acetyl-CoA + L-Homoserine ⇌ CoA + O Acetyl L homoserine in the cytosol. Homoserine O trans acetylase (EC 2.3.1.31), encoded by WP_085774102.1 or WP_085774103.1.
- Hydrogen sulfide + O Acetyl L homoserine → Acetate + H+ + L-Homocysteine in the cytosol. O acetylhomoserine  thiol  lyase (EC 2.5.1.49), encoded by WP_085774102.1 or WP_085775564.1.
- S-Adenosyl-L-homocysteine + H2O ⇌ Adenosine + L-Homocysteine in the cytosol. Adenosylhomocysteinase (EC 3.3.1.1), encoded by WP_060523524.1.
- L-Homocysteine + L-Serine → L-Cystathionine + H2O in the cytosol. Cystathionine beta synthase (EC 4.2.1.22), encoded by WP_042279181.1 or WP_085775241.1.
- L-Cystathionine + H2O → 2-Oxobutanoate + L-Cysteine + Ammonium in the cytosol. Cystathionine g lyase (EC 4.4.1.1), encoded by WP_085775564.1.
- L-Cysteine + O Acetyl L homoserine → Acetate + L-Cystathionine + H+ in the cytosol. Metb1 (EC 2.5.1.48), encoded by WP_085775564.1.
- L-Cystathionine + H2O → L-Homocysteine + Ammonium + Pyruvate in the cytosol. Cystathionine b-lyase (EC 4.4.1.8), encoded by WP_085774102.1.
- L-Cysteine + O-Succinyl-L-homoserine → L-Cystathionine + H+ + Succinate in the cytosol. O-succinylhomoserine lyase (L-cysteine) (EC 2.5.1.48), encoded by WP_085774102.1 or WP_085775564.1.
- L-Homoserine + Succinyl-CoA → CoA + O-Succinyl-L-homoserine in the cytosol. Homoserine O-succinyltransferase (EC 2.3.1.46), no gene assigned.
- Hydrogen sulfide + O-Succinyl-L-homoserine → H+ + L-Homocysteine + Succinate in the cytosol. O-succinylhomoserine lyase (H2S) (EC 2.5.1.48), encoded by WP_085774102.1 or WP_085775564.1.
- H2O + O-Succinyl-L-homoserine → 2-Oxobutanoate + H+ + Ammonium + Succinate in the cytosol. O succinylhomoserine lyase  elimination   reversible (EC 4.2.99.9), encoded by WP_085774378.1 or WP_085775564.1.
- S-Adenosyl-L-methionine + Cytosine ⇌ S-Adenosyl-L-homocysteine + H+ + 5-Methylcytosine in the cytosol. Cytosine 5 methyltransferase (EC 2.1.1.37), no gene assigned.
- ATP + H2O + L-Methionine → S-Adenosyl-L-methionine + Phosphate + Diphosphate in the cytosol. Methionine adenosyltransferase (EC 2.5.1.6), encoded by WP_085775651.1.
- H2O + L-Methionine → 2-Oxobutanoate + Ammonium + Methanethiol in the cytosol. Methionine g lyase (EC 4.4.1.11), encoded by WP_085774378.1 or WP_085775355.1.
- Hydrogen peroxide + L-Methionine → H2O + L-Methionine Sulfoxide in the cytosol. Methionine oxidation (spontaneous), spontaneous (no gene).
- L-Methionine Sulfoxide + Reduced thioredoxin → H2O + L-Methionine + Oxidized thioredoxin in the cytosol. L-methionine-S-oxide reductase (EC 1.8.4.14), encoded by WP_042279287.1 or WP_085774602.1 or (WP_042276125.1 and WP_042279287.1) or (WP_042279287.1 and WP_042279663.1).
- Hydrogen peroxide + L-Methionine → H2O + L-methionine-R-sulfoxide in the cytosol. Methionine oxidation 2 (spontaneous), spontaneous (no gene).
- L-methionine-R-sulfoxide + Reduced thioredoxin → H2O + L-Methionine + Oxidized thioredoxin in the cytosol. L-methionine-R-sulfoxide reductase (EC 1.8.4.14), encoded by WP_060522598.1 or WP_085774602.1 or (WP_042276125.1 and WP_060522598.1) or (WP_042279663.1 and WP_060522598.1) or (WP_060522598.1 and WP_085774622.1).

Genes: WP_060523524.1, WP_085774102.1, WP_085775564.1, WP_042279181.1, WP_085775241.1, WP_085774103.1, WP_085775651.1, WP_085774378.1, WP_085775355.1, WP_042279287.1, WP_085774602.1, WP_042276125.1, WP_042279663.1, WP_060522598.1, WP_085774622.1